MapMan bin: RNA biosynthesis > transcriptional regulation > AP2/ERF  transcription factor superfamily > transcription factor (DREB)
Species: Oryza brachyantha
Database: MapMan bin assignment (PLAZA 5.0)
Identifier: 15.5.7.2
Parent bin: RNA biosynthesis > transcriptional regulation > AP2/ERF  transcription factor superfamily

Genes assigned to this bin (9):
OB04G27850, LOC102715207, LOC102722608, LOC102702282, OB04G34390, OB04G26560, LOC102701762, LOC102712287, OB04G27820
